Pathway: Glutathione metabolism - Microbacterium hominis
KEGG pathway mhos00480
Organism: Microbacterium hominis (Prokaryotes > Bacteria > Actinomycetota > Microbacterium)
Projected from a reference pathway through KEGG orthologs, so not all of it need apply to this organism.
Only part of this genome's gene assignments is listed here.
Class: Metabolism > Metabolism of other amino acids

Reactions:
* Glutathione => Glutathione disulfide. Hydrogen peroxide + 2 Glutathione <=> Glutathione disulfide + 2 H2O (R00274, EC 1.11.1.9). Catalysed by glutathione peroxidase: CXR34_10190.
* Cys-Gly => Glycine + L-Cysteine. Cys-Gly + H2O <=> L-Cysteine + Glycine (R00899, EC 3.4.11.2). Catalysed by aminopeptidase N: pepN (CXR34_09820), pepN (CXR34_10550).
* R-S-Cysteinylglycine => S-Substituted L-cysteine + Glycine. R-S-Cysteinylglycine + H2O <=> S-Substituted L-cysteine + Glycine (R04951, EC 3.4.11.2). Catalysed by aminopeptidase N: pepN.
* NADP+ => NADPH. beta-D-Glucose 6-phosphate + NADP+ <=> D-Glucono-1,5-lactone 6-phosphate + NADPH + H+ (R02736, EC 1.1.1.363, 1.1.1.49). Catalysed by glucose-6-phosphate 1-dehydrogenase: CXR34_11455.
